ABC transporters - Apis florea (little honeybee)
KEGG pathway aflr02010
Organism: Apis florea (little honeybee) (Eukaryotes > Animals > Insects > Hymenoptera)
Projected from a reference pathway through KEGG orthologs, so not all of it need apply to this organism.
Class: Environmental Information Processing > Membrane transport

## Genes
ldd (100868846): LOW QUALITY PROTEIN: ATP-binding cassette sub-family A member 13 [K05641]
100871211: phospholipid-transporting ATPase ABCA1 [K05643]
100867222: ABC transporter A family member 1 [K05648]
100866429: mitochondrial potassium channel ATP-binding subunit [K05655]
105734925: ATP-binding cassette sub-family B member 10, mitochondrial [K05657]
100868960: LOW QUALITY PROTEIN: multidrug resistance protein homolog 49-like [K05658; EC 7.6.2.2]
Hmt-1 (100869950): LOW QUALITY PROTEIN: ATP-binding cassette sub-family B member 6, mitochondrial [K05661]
ABCB7 (100865579): ATP-binding cassette sub-family B member 7, mitochondrial isoform X1 [K05662]
MRP (100864513): LOW QUALITY PROTEIN: multidrug resistance-associated protein 1 [K05665; EC 7.6.2.3]
LOC100864601 (100864601): probable multidrug resistance-associated protein lethal(2)03659 isoform X1 [K05673]
LOC100865424 (100865424): probable multidrug resistance-associated protein lethal(2)03659 [K05673]
LOC100866883 (100866883): multidrug resistance-associated protein 4 [K05673]
LOC100867124 (100867124): ATP-binding cassette, subfamily C (CFTR/MRP), member 4 [K05673]
LOC100872958 (100872958): multidrug resistance-associated protein 4-like isoform X1 [K05673]
LOC100863456 (100863456): multidrug resistance-associated protein 7 [K05674]
ABCD (100866208): LOW QUALITY PROTEIN: ATP-binding cassette sub-family D member [K05676; EC 7.6.2.4]
Pmp70 (100865785): ATP-binding cassette sub-family D member 3 [K05677; EC 7.6.2.4]
Atet (100864063): ATP-binding cassette sub-family G member 4 isoform X1 [K05679]
100865973: LOW QUALITY PROTEIN: ATP-binding cassette sub-family G member 1 [K05679]
100867712: ATP-binding cassette sub-family G member 1 isoform X1 [K05679]
100867808: ATP-binding cassette sub-family G member 4-like [K05679]
100867929: ATP-binding cassette sub-family G member 1 [K05679]
100872012: ATP-binding cassette sub-family G member 4 [K05679]
LOC100864009 (100864009): ATP-binding cassette sub-family G member 4-like isoform X1 [K05680]
LOC100867439 (100867439): ATP-binding cassette sub-family G member 4 isoform X1 [K05680]
E23 (100863551): ABC transporter G family member 9 isoform X1 [K05681]
100871104: ATP-binding cassette sub-family G member 5 [K05683]
100870311: ATP-binding cassette sub-family G member 5 [K05684]
